Organism: Angiostrongylus costaricensis. Proteins placed by automatic annotation (unreviewed entries).

Sub-pathway: IMP from AMP
Step 1 of 1: AMP deaminase (EC 3.5.4.6). Genes: ACOC_LOCUS8862 (A0A158PJJ8)
  AMP + H2O + H(+) = IMP + NH4(+) [RHEA:14777]

Sub-pathway: IMP from hypoxanthine
Step 1 of 1: hypoxanthine phosphoribosyltransferase (EC 2.4.2.8). Genes: ACOC_LOCUS10150 (A0A0R3PVR5)
  IMP + diphosphate = hypoxanthine + 5-phospho-alpha-D-ribose 1-diphosphate [RHEA:17973]

Pathway: IMP biosynthesis via salvage pathway (purine metabolism) in Angiostrongylus costaricensis.
